Organism: Brassica oleracea
Source: MapMan bin assignment (PLAZA 5.0)

Genes assigned to this bin (5):
BolC9t54681H BolC9t54628H BolC3t15843H BolC6t35493H BolC5t32243H

MapMan bin: Cell wall organisation > cellulose > cellulose modification > class-C endo-1,4-beta-glucanase
Identifier: 21.1.3.2
Parent bin: Cell wall organisation > cellulose > cellulose modification
